Sulfur metabolism - Aristaeella hokkaidonensis
KEGG pathway ahc00920
Organism: Aristaeella hokkaidonensis (Prokaryotes > Bacteria > Clostridia > Aristaeella)
Projected from a reference pathway through KEGG orthologs, so not all of it need apply to this organism.
Only part of this genome's gene assignments is listed here.
Class: Metabolism > Energy metabolism

[Cysteine biosynthesis, serine => cysteine (module M00021, complete in this genome)]
1. L-Serine => O-Acetyl-L-serine. L-Serine + Acetyl-CoA <=> O-Acetyl-L-serine + CoA (R00586, EC 2.3.1.30). Catalysed by serine O-acetyltransferase: JYE49_05855, JYE49_10435.
2. O-Acetyl-L-serine + Hydrogen sulfide => L-Cysteine. O-Acetyl-L-serine + Hydrogen sulfide <=> L-Cysteine + Acetate (R00897, EC 2.5.1.47). Catalysed by cysteine synthase: JYE49_00885, cysK (JYE49_00905), cysK (JYE49_01475), cysK (JYE49_14065).

[Further reactions]
- 3'-Phosphoadenylyl sulfate => Adenylyl sulfate. 3'-Phosphoadenylyl sulfate + H2O <=> Adenylyl sulfate + Orthophosphate (R00508, EC 3.1.3.7). Catalysed by bifunctional oligoribonuclease and PAP phosphatase NrnA: JYE49_03790.
- L-Homoserine => O-Succinyl-L-homoserine. Succinyl-CoA + L-Homoserine <=> CoA + O-Succinyl-L-homoserine (R01777, EC 2.3.1.46). Catalysed by homoserine O-succinyltransferase/O-acetyltransferase: metA (JYE49_05510).

[Modules complete in this genome]
- Cysteine biosynthesis, serine => cysteine (M00021)
